UMP biosynthesis via de novo pathway in Bifidobacterium gallicum DSM 20093 = LMG 11596

Class: Pyrimidine metabolism. Proteins placed by automatic annotation (unreviewed entries).

Sub-pathway: (S)-dihydroorotate from bicarbonate
Step 1 of 3: carbamoyl-phosphate synthase (glutamine-hydrolyzing) (EC 6.3.5.5); glutaminase (EC 3.5.1.2). Genes: carA (BGLCM_1253, A0A087AHU6)
  hydrogencarbonate + L-glutamine + 2 ATP + H2O = carbamoyl phosphate + L-glutamate + 2 ADP + phosphate + 2 H(+) [RHEA:18633]
  L-glutamine + H2O = L-glutamate + NH4(+) [RHEA:15889]
Step 1 of 3: carbamoyl-phosphate synthase (glutamine-hydrolyzing) (EC 6.3.5.5); carbamoyl-phosphate synthase (ammonia) (EC 6.3.4.16). Genes: carB (BGLCM_1254, D1NUA7)
  hydrogencarbonate + L-glutamine + 2 ATP + H2O = carbamoyl phosphate + L-glutamate + 2 ADP + phosphate + 2 H(+) [RHEA:18633]
  hydrogencarbonate + NH4(+) + 2 ATP = carbamoyl phosphate + 2 ADP + phosphate + 2 H(+) [RHEA:18029]
Step 2 of 3: aspartate carbamoyltransferase (EC 2.1.3.2). Genes: pyrB (BGLCM_0980, D1NSH4)
  carbamoyl phosphate + L-aspartate = N-carbamoyl-L-aspartate + phosphate + H(+) [RHEA:20013]

Sub-pathway: UMP from orotate
Step 1 of 2: orotate phosphoribosyltransferase (EC 2.4.2.10). Genes: pyrE (BGLCM_0986, A0A087AIU3)
  orotidine 5'-phosphate + diphosphate = orotate + 5-phospho-alpha-D-ribose 1-diphosphate [RHEA:10380]
Step 2 of 2: orotidine-5'-phosphate decarboxylase (EC 4.1.1.23). Genes: pyrF (BGLCM_0983, D1NSH7), BGLCM_1248 (D1NUA5)
  orotidine 5'-phosphate + H(+) = UMP + CO2 [RHEA:11596]

Not placed at a step:
Member. Genes: pyrD (BGLCM_0985, A0A087AIU2)
  (S)-dihydroorotate + A = orotate + AH2 [RHEA:18073]
